# Carbohydrate metabolism > nucleotide sugar biosynthesis > GDP-D-mannose biosynthesis

Organism: Malus domestica
Source: MapMan bin assignment (PLAZA 5.0)

Carbohydrate metabolism > nucleotide sugar biosynthesis > GDP-D-mannose biosynthesis > GDP-D-mannose pyrophosphorylase (VTC1) (2):
MD01G1139900 MD07G1204200

Carbohydrate metabolism > nucleotide sugar biosynthesis > GDP-D-mannose biosynthesis > GDP-D-mannose pyrophosphorylase activator (KONJAC) (4):
MD06G1181600, MD09G1040800, MD14G1187500, MD17G1042000

Carbohydrate metabolism > nucleotide sugar biosynthesis > GDP-D-mannose biosynthesis > GDP-D-mannose pyrophosphohydrolase (NUDT9) (2):
- MD03G1102800
- MD11G1116600

Identifier: 3.13.1
Parent bin: Carbohydrate metabolism > nucleotide sugar biosynthesis
Child terms with annotated genes: Carbohydrate metabolism > nucleotide sugar biosynthesis > GDP-D-mannose biosynthesis > GDP-D-mannose pyrophosphorylase (VTC1) (2); Carbohydrate metabolism > nucleotide sugar biosynthesis > GDP-D-mannose biosynthesis > GDP-D-mannose pyrophosphorylase activator (KONJAC) (4); Carbohydrate metabolism > nucleotide sugar biosynthesis > GDP-D-mannose biosynthesis > GDP-D-mannose pyrophosphohydrolase (NUDT9) (2)
